Organism: Calamus simplicifolius
Source: MapMan bin assignment (PLAZA 5.0)

Genes assigned to this bin (3):
- CALSI_Maker00023177
- CALSI_Maker00032921
- CALSI_Maker00035495

MapMan bin: Solute transport > carrier-mediated transport > MFS superfamily > SP family > hexose transporter (SGB/GlcT)
Identifier: 24.2.2.1.1
Parent bin: Solute transport > carrier-mediated transport > MFS superfamily > SP family
